Lipid metabolism > phytosterol biosynthesis > plant sterol pathway > sterol delta14 reductase
Durio zibethinus, MapMan bin assignment (PLAZA 5.0)

Identifier: 5.5.1.3
Parent bin: Lipid metabolism > phytosterol biosynthesis > plant sterol pathway

Genes assigned to this bin (3):
- Duzib128G1524
- Duzib116G0400
- Duzib093G0601
